External stimuli response > temperature > cold response
Aquilegia oxysepala, MapMan bin assignment (PLAZA 5.0)

Identifier: 26.4.3
Parent bin: External stimuli response > temperature
Child terms with annotated genes: External stimuli response > temperature > cold response > cold sensor (COLD1) (1); External stimuli response > temperature > cold response > cold-responsive mRNA chaperone (CSD) (6); External stimuli response > temperature > cold response > cold-responsive protein kinase (CRPK) (1); External stimuli response > temperature > cold response > ICE-CBF cold acclimation transcriptional cascade (8)

External stimuli response > temperature > cold response > cold sensor (COLD1) (1):
Aqoxy1G03063

External stimuli response > temperature > cold response > cold-responsive mRNA chaperone (CSD) (6):
Aqoxy1G01803, Aqoxy1G02019, Aqoxy463s001, Aqoxy5G01801, Aqoxy6G02222, Aqoxy7G02290

External stimuli response > temperature > cold response > cold-responsive protein kinase (CRPK) (1):
Aqoxy4G00458

External stimuli response > temperature > cold response > ICE-CBF cold acclimation transcriptional cascade (8):
Aqoxy1G04025, Aqoxy7G00461, Aqoxy1G03682, Aqoxy2G01363, Aqoxy7G00459, Aqoxy2G01364, Aqoxy7G00460, Aqoxy5G03169
